Organism: Physcomitrium patens
Source: MapMan bin assignment (MapMan store resource 542)

Genes assigned to this bin (4):
pp3c13_15460v3.1, pp3c21_2730v3.1, pp3c22_8120v3.1, pp3c3_21530v3.1

MapMan bin: Solute transport > carrier-mediated transport > MFS superfamily > SP family > monosaccharide transporter (AZT)
Identifier: 24.2.2.1.4
Parent bin: Solute transport > carrier-mediated transport > MFS superfamily > SP family
